Organism: Rhodococcus wratislaviensis NBRC 100605. Proteins placed by automatic annotation (unreviewed entries).

Sub-pathway: FMN from riboflavin (ATP route)
Step 1 of 1: riboflavin kinase (EC 2.7.1.26); FAD synthase (EC 2.7.7.2). Genes: ribC (RW1_026_01530, X0Q3Y9)
  riboflavin + ATP = FMN + ADP + H(+) [RHEA:14357]
  FMN + ATP + H(+) = FAD + diphosphate [RHEA:17237]

Pathway: FMN biosynthesis (cofactor biosynthesis) in Rhodococcus wratislaviensis NBRC 100605.
